Lysine metabolism in Shimia haliotis DSM 28453
Subsystem of EMBL GEMs Shimia haliotis DSM 28453, a genome-scale metabolic model of Shimia haliotis DSM 28453. It holds 16 reactions and 8 genes.
The model file names no subsystems; reactions are grouped by the subsystem or pathway that their identifiers have in BiGG, VMH, KEGG or MetaCyc, so a group may be only a fragment of its pathway.

- L-Lysine + O2 -> CO2 + H+ + H2O + 5-Aminopentanamide in the cytosol. Lysine oxygenase (EC 1.13.12.2), no gene assigned.
- H2O + 5-Aminopentanamide -> 5-Aminopentanoate + Ammonia in the cytosol. APENTAMAH (EC 3.5.1.30), no gene assigned.
- 2-Oxoglutarate + 5-Aminopentanoate <-> L-Glutamate + 5-Oxopentanoate in the cytosol. 5-aminopentanoate:2-oxoglutarate aminotransferase (EC 2.6.1.48), no gene assigned.
- L-Glutamate + 2 Oxoadipate <-> 2-Oxoglutarate + L 2 Aminoadipate in the cytosol. 2 aminoadipate transaminase (EC 2.6.1.39), no gene assigned.
- H2O + NAD+ + 5-Oxopentanoate -> 2 H+ + NADH + Glutarate in the cytosol. Glutarate-semialdehyde:NAD+ oxidoreductase (EC 1.2.1.20), encoded by WP_093322688.1 or WP_093325065.1.
- ATP + CoA + Glutarate -> ADP + Phosphate + Glutaryl-CoA in the cytosol. Glutaryl-CoA synthetase (EC 6.2.1.6), encoded by WP_093322392.1.
- FAD + H+ + Glutaryl-CoA -> Crotonoyl-CoA + CO2 + FADH2 in the cytosol. Glutaryl-CoA dehydrogenase (citosol) (EC 1.3.99.7), encoded by WP_093321284.1.
- L-Lysine <-> D-Lysine in the cytosol. Lysine racemase (EC 5.1.1.9), no gene assigned.
- Pyruvate + D-Lysine <-> D-Alanine + 6-Amino-2-oxohexanoate in the cytosol. D Lysinepyruvate aminotransferase, no gene assigned.
- 6-Amino-2-oxohexanoate <-> H2O + Delta1-Piperideine-2-carboxylate in the cytosol. PPD2CSPp spontaneous cyclization reaction, no gene assigned.
- H+ + NADPH + Delta1-Piperideine-2-carboxylate -> NADP+ + L-Pipecolate in the cytosol. L PipecolateNADP 2 oxidoreductase (EC 1.5.1.21), encoded by WP_093325080.1.
- O2 + L-Pipecolate -> H+ + Hydrogen peroxide + 2,3,4,5-Tetrahydropyridine-2-carboxylate in the cytosol. L Pipecolateoxygen 1 6 oxidoreductase (EC 1.5.3.7), encoded by WP_093323743.1.
- H+ + H2O + 2,3,4,5-Tetrahydropyridine-2-carboxylate <-> L 2 Aminoadipate 6 semialdehyde in the cytosol. AAPSAS (EC 1.2.1.31, 1.4.1.18), no gene assigned.
- H2O + NAD+ + L 2 Aminoadipate 6 semialdehyde -> 2 H+ + NADH + L 2 Aminoadipate in the cytosol. L-aminoadipate-semialdehyde dehydrogenase (NADH) (EC 1.2.1.31), no gene assigned.
- H+ + 2 Oxoadipate + Lipoamide -> CO2 + S-Glutaryldihydrolipoamide in the cytosol. 2 Oxoadipatelipoamde 2 oxidoreductase decarboxylating and acceptor succinylating (EC 1.2.4.2), encoded by WP_093322396.1.
- CoA + S-Glutaryldihydrolipoamide -> Dihydrolipoamide + Glutaryl-CoA in the cytosol. Glutaryl CoAdihydrolipoamide S succinyltransferase (EC 2.3.1.61), encoded by WP_093322394.1.